Organism: Escherichia coli O139:H28 str. E24377A. Proteins placed by automatic annotation (unreviewed entries).

Member: crotonobetainyl-CoA hydratase (EC 4.2.1.149). Genes: caiD (EcE24377A_0038, A7ZHC7)
  (R)-carnitinyl-CoA = crotonobetainyl-CoA + H2O [RHEA:28338]
Member: carnitine monooxygenase (EC 1.14.13.239). Genes: EcE24377A_2028 (A7ZMS3), EcE24377A_2029 (A7ZMS4)
  (R)-carnitine + NADH + O2 + H(+) = (3R)-3-hydroxy-4-oxobutanoate + trimethylamine + NAD(+) + H2O [RHEA:55396]
  (R)-carnitine + NADPH + O2 + H(+) = (3R)-3-hydroxy-4-oxobutanoate + trimethylamine + NADP(+) + H2O [RHEA:55368]

Pathway: carnitine metabolism (amine and polyamine metabolism) in Escherichia coli O139:H28 str. E24377A.
